Menaquinone biosynthesis in Nannocystis poenicansa FL3

Genome GCF_026965555.1 (Myxococcota); 8 of 12 orthologous groups present.

- MenH, 2-succinyl-6-hydroxy-2,4-cyclohexadiene-1-carboxylate synthase (COG0596; EC 4.2.99.20): O0S08_RS04925 (WP_269037824.1, 258 aa), O0S08_RS05045 (WP_269037849.1, 331 aa), O0S08_RS06925 (WP_269038223.1, 265 aa), O0S08_RS08560 (WP_269038542.1, 261 aa), O0S08_RS09170 (WP_269038660.1, 258 aa), O0S08_RS10100 (WP_269041951.1, 253 aa), O0S08_RS11685 (WP_269039163.1, 284 aa), O0S08_RS15640 (WP_269039943.1, 281 aa), O0S08_RS18430 (WP_269040486.1, 278 aa), O0S08_RS18640 (WP_269040529.1, 350 aa), O0S08_RS20275 (WP_269040849.1, 315 aa), O0S08_RS23080 (WP_269041385.1, 310 aa), O0S08_RS23175 (WP_269041403.1, 263 aa), O0S08_RS23860 (WP_269041536.1, 266 aa), O0S08_RS27540 (WP_269032289.1, 381 aa), O0S08_RS29035 (WP_269032588.1, 284 aa), O0S08_RS30345 (WP_269032837.1, 311 aa), O0S08_RS30965 (WP_269032958.1, 296 aa), O0S08_RS32870 (WP_269033353.1, 265 aa), O0S08_RS33440 (WP_269033481.1, 364 aa), O0S08_RS33635 (WP_269033520.1, 394 aa), O0S08_RS36320 (WP_269034041.1, 296 aa), O0S08_RS36685 (WP_269034114.1, 279 aa), O0S08_RS37425 (WP_269034257.1, 269 aa), O0S08_RS38030 (WP_269034369.1, 283 aa), O0S08_RS38845 (WP_269034527.1, 362 aa), O0S08_RS39320 (WP_269034618.1, 301 aa), O0S08_RS39340 (WP_269034621.1, 321 aa), O0S08_RS39345 (WP_269034622.1, 330 aa), O0S08_RS41580 (WP_269035071.1, 285 aa), O0S08_RS43750 (WP_269035453.1, 282 aa), O0S08_RS44560 (WP_269035602.1, 836 aa), O0S08_RS45185 (WP_269035724.1, 319 aa), O0S08_RS45475 (WP_269035773.1, 277 aa), O0S08_RS46695 (WP_269036021.1, 374 aa), O0S08_RS47365 (WP_269036161.1, 304 aa)
  5-enolpyruvoyl-6-hydroxy-2-succinyl-cyclohex-3-ene-1-carboxylate = (1R,6R)-6-hydroxy-2-succinyl-cyclohexa-2,4-diene-1-carboxylate + pyruvate
- MenE/FadK, O-succinylbenzoic acid-CoA ligase (COG0318; EC 6.2.1.26): O0S08_RS03740 (WP_269037583.1, 518 aa), O0S08_RS16475 (WP_269040107.1, 963 aa), O0S08_RS18620 (WP_269040525.1, 507 aa), O0S08_RS19705 (WP_269040739.1, 478 aa), O0S08_RS22315 (WP_269041231.1, 488 aa), O0S08_RS29075 (WP_269032596.1, 609 aa), O0S08_RS30970 (WP_269032959.1, 542 aa), O0S08_RS35440 (WP_269033869.1, 2673 aa), O0S08_RS44100 (WP_269035522.1, 546 aa), O0S08_RS45095 (WP_269035707.1, 546 aa), O0S08_RS46910 (WP_269036066.1, 589 aa), O0S08_RS49575 (WP_269036574.1, 544 aa), O0S08_RS49680 (WP_269036594.1, 511 aa)
  2-succinylbenzoate + ATP + CoA = 2-succinylbenzoyl-CoA + AMP + diphosphate
- FadM, 1,4-dihydroxy-2-naphthoyl-CoA hydrolase (COG0824; EC 3.1.2.28): O0S08_RS05115 (WP_269037862.1, 143 aa), O0S08_RS12160 (WP_269039257.1, 145 aa), O0S08_RS15255 (WP_269039872.1, 144 aa), O0S08_RS18370 (WP_269040474.1, 134 aa), O0S08_RS43680 (WP_269035439.1, 146 aa), O0S08_RS49775 (WP_269036613.1, 162 aa)
  1,4-dihydroxy-2-naphthoyl-CoA + H2O = 1,4-dihydroxy-2-naphthoate + CoA + H(+)
- MenA, 1,4-dihydroxy-2-naphthoate polyprenyltransferase (COG1575; EC 2.5.1.74): O0S08_RS29850 (WP_269032740.1, 330 aa), O0S08_RS48375 (WP_269036346.1, 305 aa), O0S08_RS49140 (WP_269036488.1, 317 aa)
  an all-trans-polyprenyl diphosphate + 1,4-dihydroxy-2-naphthoate + H(+) = a 2-demethylmenaquinol + CO2 + diphosphate
- MqnA, Chorismate dehydratase (COG1427; EC 4.2.1.151): O0S08_RS23310 (WP_269041430.1, 683 aa)
  chorismate = 3-[(1-carboxyvinyl)-oxy]benzoate + H2O
- Add, 6-amino-6-deoxyfutalosine deaminase (COG1816; EC 3.5.4.40): O0S08_RS00635 (WP_269036974.1, 360 aa), O0S08_RS12625 (WP_269039350.1, 341 aa), O0S08_RS46415 (WP_269035962.1, 355 aa)
  6-amino-6-deoxyfutalosine + H2O + H(+) = futalosine + NH4(+)
- MtnN, Futalosine hydrolase (COG0775; EC 3.2.2.26): O0S08_RS17010 (WP_269040209.1, 209 aa)
  futalosine + H2O = dehypoxanthine futalosine + hypoxanthine
- MqnD, 1,4-dihydroxy-6-naphtoate synthase (COG2107; EC 4.1.-.-): O0S08_RS17015 (WP_269040210.1, 272 aa)
Not found in this genome: MenF (COG1169), MenD (COG1165), MenC (COG1441), MenB (COG0447)
